Glycerol Metabolism IV (Glycerophosphoglycerol) (PW557630)

Organism: Dialister succinatiphilus YIT 11850
Category: Metabolic
Propagated by homology from PW000917

Description
Glycerol metabolism starts with glycerol is introduced into the cytoplasm through a glycerol channel GlpF Glycerol is then phosphorylated through an ATP mediated glycerol kinase resulting in a Glycerol 3-phosphate. This compound can also be obtained through glycerophosphoglycerol reacting with water through a glycerophosphoryl diester phosphodiesterase producing a benzyl alcohol, a hydrogen ion and a glycerol 3-phosphate or the campound can be introduced into the cytoplasm through a glycerol-3-phosphate:phosphate antiporter. Glycerol 3-phosphate is then metabolized into a dihydroxyacetone phosphate in both aerobic or anaerobic conditions. In anaerobic conditions the metabolism is done through the reaction of glycerol 3-phosphate with a menaquinone mediated by a glycerol-3-phosphate dehydrogenase protein complex. In aerobic conditions, the metabolism is done through the reaction of glycerol 3-phosphate with ubiquinone mediated by a glycerol-3-phosphate dehydrogenase [NAD(P]+]. Dihydroxyacetone phosphate is then introduced into the fructose metabolism by turning a dihydroxyacetone into an isomer through a triosephosphate isomerase resulting in a D-glyceraldehyde 3-phosphate which in turn reacts with a phosphate through a NAD dependent Glyceraldehyde 3-phosphate dehydrogenase resulting in a glyceric acid 1,3-biphosphate. This compound is desphosphorylated by a phosphoglycerate kinase resulting in a 3-phosphoglyceric acid.This compound in turn can either react with a 2,3-bisphosphoglycerate-independent phosphoglycerate mutase or a 2,3-bisphosphoglycerate-independent phosphoglycerate mutase resulting in a 2-phospho-D-glyceric acid. This compound interacts with an enolase resulting in a phosphoenolpyruvic acid and water. Phosphoenolpyruvic acid can react either through a AMP driven phosphoenoylpyruvate synthase or a ADP driven pyruvate kinase protein complex resulting in a pyruvic acid. Pyruvic acid reacts with CoA through a NAD driven pyruvate dehydrogenase complex resulting in a carbon dioxide and a Acetyl-CoA which gets incorporated into the TCA cycle pathway.

Reactions among these elements
1. 2-Phospho-D-glyceric acid => Phosphoenolpyruvic acid + Water; catalyst: enolase
2. NAD + Coenzyme A + Pyruvic acid => Acetyl-CoA + Carbon dioxide + NADH
3. Dihydroxyacetone phosphate <=> D-Glyceraldehyde 3-phosphate; catalyst: Triosephosphate isomerase, triosephosphate isomerase
4. D-Glyceraldehyde 3-phosphate + NAD => Glyceric acid 1,3-biphosphate + Phosphate + NADH; catalyst: Glyceraldehyde-3-phosphate dehydrogenase
5. Glyceric acid 1,3-biphosphate + Adenosine diphosphate => Adenosine triphosphate + 3-Phosphoglyceric acid; catalyst: phosphoglycerate kinase
6. β-D-Glucose 6-phosphate <=> Fructose 6-phosphate; catalyst: Glucose-6-phosphate isomerase
7. Fructose 6-phosphate + Phosphate => Fructose 1,6-bisphosphate + Water; catalyst: fructose-1,6-bisphosphatase
8. Fructose 6-phosphate + Adenosine triphosphate => Fructose 1,6-bisphosphate + Hydrogen Ion + Adenosine diphosphate; catalyst: ATP-dependent 6-phosphofructokinase

Proteins
Biotin transporter; Fructose-1,6-bisphosphatase; Phosphoglycerate kinase; Enolase; Biotin synthase; Transporter; Uncharacterized protein; Oxidoreductase; ATP-dependent 6-phosphofructokinase; Ribokinase; Glutamine--fructose-6-phosphate aminotransferase [isomerizing]; Glyceraldehyde-3-phosphate dehydrogenase; Glycerol-3-phosphate dehydrogenase [NAD(P)+]; Triosephosphate isomerase; 2,3-bisphosphoglycerate-dependent phosphoglycerate mutase; Phosphoenolpyruvate-protein phosphotransferase; Glucose-6-phosphate isomerase

Genes in the diagram
HMPREF9453_00259, HMPREF9453_00785, HMPREF9453_00379, HMPREF9453_01034, HMPREF9453_01018, HMPREF9453_01400

Compounds and other labels in the diagram
2-Phospho-D-glyceric acid; 3-Phosphoglyceric acid; Acetyl-CoA; Adenosine diphosphate; Adenosine monophosphate; Adenosine triphosphate; Benzyl alcohol; Calcium; Carbon dioxide; Coenzyme A; D-Glyceraldehyde 3-phosphate; Dihydroxyacetone phosphate; Fructose 1,6-bisphosphate; Fructose 6-phosphate; Glyceric acid 1,3-biphosphate; Glycerol; Glycerol 3-phosphate; Glycerophosphoglycerol; Hydrogen Ion; Magnesium; Menaquinol 8; menaquinone-8; NAD; NADH; Phosphate; Phosphoenolpyruvic acid; Protein; Pyruvic acid; Ubiquinol-1; Ubiquinone-1; Water; β-D-Glucose 6-phosphate